One subsystem of AGORA2 Klebsiella oxytoca JKo3, a genome-scale metabolic model of Klebsiella oxytoca JKo3, version 2.01: 4 reactions and 3 genes.
Reactions are grouped by the subsystem they have in other AGORA2 strains.

1. Dimethylallyltranstransferase, EC 2.5.1.1
   Dimethylallyl diphosphate + Isopentenyl diphosphate => Geranyl diphosphate + Diphosphate  (cytoplasm)
   Genes: unknown gene and Klebsiella_oxytoca_JKo3__.RAST.CDS.5214 and unknown gene and Klebsiella_oxytoca_JKo3__.RAST.CDS.1236
   Rhea 22411; KEGG R01658; MetaNetX MNXR97512

2. Geranyltranstransferase, EC 2.5.1.10
   Geranyl diphosphate + Isopentenyl diphosphate => Farnesyl diphosphate + Diphosphate  (cytoplasm)
   Genes: Klebsiella_oxytoca_JKo3__.RAST.CDS.5214 and unknown genes and Klebsiella_oxytoca_JKo3__.RAST.CDS.1236
   Rhea 19364; KEGG R02003; MetaNetX MNXR99634

3. Farnesyltranstransferase, EC 2.5.1.29
   Farnesyl diphosphate + Isopentenyl diphosphate => 2-trans,6-trans,10-trans-geranylgeranyl diphosphate(3-) + Diphosphate  (cytoplasm)
   Genes: Klebsiella_oxytoca_JKo3__.RAST.CDS.5214
   MetaNetX MNXR55435

4. Farnesyltranstransferase (Trans, Trans, Cis-Geranylgeranyl Diphosphate-Generating), EC 2.5.1.-
   Farnesyl diphosphate + Isopentenyl diphosphate => Diphosphate + trans,trans,cis-Geranylgeranyl diphosphate  (cytoplasm)
   Genes: Klebsiella_oxytoca_JKo3__.RAST.CDS.956
   MetaNetX MNXR99666

Subsystem: Cholesterol metabolism